Quorum sensing - Candidatus Babela massiliensis
KEGG pathway dpb02024
Organism: Candidatus Babela massiliensis (Prokaryotes > Bacteria > Bacteria incertae sedis > Babela)
Genes are placed on KEGG's reference pathway by orthology. The organism may not use every step.
Only part of this genome's gene assignments is listed here.
Class: Cellular Processes > Cellular community - prokaryotes

[Genes]
lcfB (BABL1_gene_618): long-chain-fatty-acid---CoA ligase [K01897; EC 6.2.1.3]
ffh (BABL1_gene_488): signal recognition particle subunit SRP54 [K03106; EC 3.6.5.4]
ftsY (BABL1_gene_357): fused signal recognition particle receptor [K03110]
yidC (BABL1_gene_495): YidC/Oxa1 family membrane protein insertase [K03217]
